MapMan bin: Nucleotide metabolism
Species: Sequoiadendron giganteum
Database: MapMan bin assignment (PLAZA 5.0)
Identifier: 6
Child terms with annotated genes: Nucleotide metabolism > purines (48); Nucleotide metabolism > pyrimidines (22); Nucleotide metabolism > deoxynucleotides (21)

Nucleotide metabolism > purines (48):
SEGI_03130, SEGI_03623, SEGI_10554, SEGI_17311, SEGI_37742, SEGI_16160, SEGI_27039, SEGI_37853, SEGI_19852, SEGI_12729, SEGI_28716, SEGI_05687, SEGI_34284, SEGI_14806, SEGI_12484, SEGI_25082, SEGI_07636, SEGI_03509, SEGI_03567, SEGI_14905, SEGI_38554, SEGI_39577, SEGI_29992, SEGI_33649, SEGI_12838,
SEGI_05430, SEGI_35203, SEGI_27952, SEGI_33451, SEGI_32320, SEGI_19122, SEGI_06255, SEGI_09670, SEGI_36858, SEGI_35336, SEGI_35216, SEGI_04750, SEGI_18090, SEGI_06514, SEGI_00531, SEGI_30099, SEGI_15762, SEGI_10668, SEGI_36572, SEGI_16229, SEGI_17525, SEGI_19699, SEGI_27631

Nucleotide metabolism > pyrimidines (22):
SEGI_12730 SEGI_07688 SEGI_29804 SEGI_10695 SEGI_36612 SEGI_35809 SEGI_31956 SEGI_29547 SEGI_37101 SEGI_30260 SEGI_06836 SEGI_20477 SEGI_13608 SEGI_05555 SEGI_10566 SEGI_34858 SEGI_05174 SEGI_39462 SEGI_25720 SEGI_21159 SEGI_37825 SEGI_10571

Nucleotide metabolism > deoxynucleotides (21):
SEGI_28399, SEGI_41239, SEGI_35093, SEGI_40496, SEGI_12681, SEGI_17618, SEGI_26933, SEGI_29604, SEGI_09673, SEGI_15897, SEGI_22970, SEGI_23492, SEGI_22016, SEGI_03830, SEGI_21909, SEGI_37434, SEGI_38890, SEGI_04799, SEGI_01469, SEGI_29258, SEGI_10731
